Samd11
Organism: Rattus norvegicus (translated from human by orthology)
Identifier: A0A8I5ZXL4

Regulation collected from pathway and interaction resources:
1. A6JNT8 regulates transcription of Samd11 [PAZAR; PMID 19505939]